Organism: Methylomonas methanica MC09. Proteins placed by automatic annotation (unreviewed entries).

Sub-pathway: D-ribose 5-phosphate from D-ribulose 5-phosphate (non-oxidative stage)
Step 1 of 1: ribose-5-phosphate isomerase (EC 5.3.1.6). Genes: rpiA (Metme_1134, F9ZVU0)
  aldehydo-D-ribose 5-phosphate = D-ribulose 5-phosphate [RHEA:14657]

Sub-pathway: D-glyceraldehyde 3-phosphate and beta-D-fructose 6-phosphate from D-ribose 5-phosphate and D-xylulose 5-phosphate (non-oxidative stage)
Step 2 of 3: transaldolase (EC 2.2.1.2). Genes: tal (Metme_4076, G0A0C3)
  D-sedoheptulose 7-phosphate + D-glyceraldehyde 3-phosphate = D-erythrose 4-phosphate + beta-D-fructose 6-phosphate [RHEA:17053]

Sub-pathway: D-ribulose 5-phosphate from D-glucose 6-phosphate (oxidative stage)
Step 1 of 3: glucose-6-phosphate dehydrogenase (NADP(+)) (EC 1.1.1.49); glucose-6-phosphate dehydrogenase [NAD(P)(+)] (EC 1.1.1.363). Genes: zwf (Metme_2910, G0A134), zwf (Metme_0553, G0A365), zwf (Metme_0649, G0A445), zwf (Metme_0813, G0A5X5)
  D-glucose 6-phosphate + NADP(+) = 6-phospho-D-glucono-1,5-lactone + NADPH + H(+) [RHEA:15841]
Step 2 of 3: 6-phosphogluconolactonase (EC 3.1.1.31). Genes: pgl (Metme_2911, G0A135)
  6-phospho-D-glucono-1,5-lactone + H2O = 6-phospho-D-gluconate + H(+) [RHEA:12556]
Step 3 of 3: phosphogluconate dehydrogenase (NADP(+)-dependent, decarboxylating) (EC 1.1.1.44). Genes: Metme_2919 (G0A143)
  6-phospho-D-gluconate + NADP(+) = D-ribulose 5-phosphate + CO2 + NADPH [RHEA:10116]

Not placed at a step:
Other members. Genes: Metme_0651 (G0A447)

Pathway: pentose phosphate pathway (carbohydrate degradation) in Methylomonas methanica MC09.
